Malonyl-CoA biosynthesis in Spiribacter aquaticus

Class: Lipid metabolism. Proteins placed by automatic annotation (unreviewed entries).

Sub-pathway: malonyl-CoA from acetyl-CoA
Step 1 of 1: biotin carboxylase (EC 6.3.4.14). Genes: accC (FPL11_01540, A0A557RMK1)
  N(6)-biotinyl-L-lysyl-[protein] + hydrogencarbonate + ATP = N(6)-carboxybiotinyl-L-lysyl-[protein] + ADP + phosphate + H(+) [RHEA:13501]
Step 1 of 1: acetyl-CoA carboxytransferase (EC 2.1.3.15). Genes: accA (FPL11_08935, A0A557RF40), accD (FPL11_07715, A0A557RH78)
  N(6)-carboxybiotinyl-L-lysyl-[protein] + acetyl-CoA = N(6)-biotinyl-L-lysyl-[protein] + malonyl-CoA [RHEA:54728]
